EMBL GEMs Legionella longbeachae NSW150: Glycine, serine and threonine metabolism
Organism: Legionella longbeachae NSW150
3 reactions and 4 genes.
The model file names no subsystems; reactions are grouped by the subsystem or pathway that their identifiers have in BiGG, VMH, KEGG or MetaCyc, so a group may be only a fragment of its pathway.

1. Betaine-aldehyde dehydrogenase (BETALDHx), EC 1.2.1.8
   Betaine aldehyde + H2O + NAD+ -> Glycine betaine + 2 H+ + NADH  (cytosol)

2. Dihydrolipoamide dehydrogenase (LPD5)
   NAD+ + Dihydrolipoyl carrier protein LarG -> H+ + NADH + Lipoyl carrier protein LarG  (cytosol)

3. 2-Oxobutanoate dehydrogenase, cytosolic (OBDHc)
   2-Oxobutanoate + CoA + NAD+ -> CO2 + NADH + Propanoyl-CoA  (cytosol)
   Genes: pdhA and LLO_RS07770 and LLO_RS07765 and LLO_RS15045

Genes: pdhA, LLO_RS07770, LLO_RS07765, LLO_RS15045